Organism: Olea europaea
Source: MapMan bin assignment (PLAZA 5.0)

Genes assigned to this bin (2):
- Oeu002521.1
- Oeu052816.1

MapMan bin: Protein biosynthesis > ribosome biogenesis > large ribosomal subunit (LSU) > LSU proteome > component RPL28
Identifier: 17.1.2.1.29
Parent bin: Protein biosynthesis > ribosome biogenesis > large ribosomal subunit (LSU) > LSU proteome
